L-threonine biosynthesis in Acinetobacter higginsii

Class: Amino-acid biosynthesis. Proteins placed by automatic annotation (unreviewed entries).

Sub-pathway: L-threonine from L-aspartate
Step 1 of 5: aspartate kinase (EC 2.7.2.4). Genes: F902_03118 (N9RD94)
  L-aspartate + ATP = 4-phospho-L-aspartate + ADP [RHEA:23776]
Step 2 of 5: aspartate-semialdehyde dehydrogenase (EC 1.2.1.11). Genes: asd (F902_00223, N9RVQ1)
  L-aspartate 4-semialdehyde + phosphate + NADP(+) = 4-phospho-L-aspartate + NADPH + H(+) [RHEA:24284]
Step 3 of 5: homoserine dehydrogenase (EC 1.1.1.3). Genes: F902_00419 (N8XTF4)
  L-homoserine + NAD(+) = L-aspartate 4-semialdehyde + NADH + H(+) [RHEA:15757]
Step 4 of 5: homoserine kinase (EC 2.7.1.39). Genes: thrB (F902_00989, N9RR60)
  L-homoserine + ATP = O-phospho-L-homoserine + ADP + H(+) [RHEA:13985]
Step 5 of 5: threonine synthase (EC 4.2.3.1). Genes: F902_00420 (N9RMR8)
  O-phospho-L-homoserine + H2O = L-threonine + phosphate [RHEA:10840]
